A KEGG organism pathway
Organism: Streptomyces clavuligerus (Prokaryotes > Bacteria > Actinomycetota > Streptomyces)
Projected from a reference pathway through KEGG orthologs, so not all of it need apply to this organism.

Reaction sequence 1:
1. L-Arginine + D-Glyceraldehyde 3-phosphate => L-N2-(2-Carboxyethyl)arginine. D-Glyceraldehyde 3-phosphate + L-Arginine <=> L-N2-(2-Carboxyethyl)arginine + Orthophosphate (R05465, EC 2.5.1.66). Catalysed by N2-(2-carboxyethyl)arginine synthase: BB341_29465, BB341_07805.
2. L-N2-(2-Carboxyethyl)arginine => Deoxyguanidinoproclavaminic acid. L-N2-(2-Carboxyethyl)arginine + ATP <=> Deoxyguanidinoproclavaminic acid + AMP + Diphosphate (R05467, EC 6.3.3.4). Catalysed by (carboxyethyl)arginine beta-lactam-synthase: BB341_29470, BB341_07810.
3. Deoxyguanidinoproclavaminic acid => Guanidinoproclavaminic acid. Deoxyguanidinoproclavaminic acid + 2-Oxoglutarate + Oxygen <=> Guanidinoproclavaminic acid + Succinate + CO2 (R05466, EC 1.14.11.21). Catalysed by clavaminate synthase: BB341_07820, BB341_13950.
4. Guanidinoproclavaminic acid => Proclavaminic acid. Guanidinoproclavaminic acid + H2O <=> Proclavaminic acid + Urea (R05357, EC 3.5.3.22). Catalysed by proclavaminate amidinohydrolase: BB341_29475, BB341_07815.
5. Proclavaminic acid => Dihydroclavaminic acid. Proclavaminic acid + Oxygen + 2-Oxoglutarate <=> Dihydroclavaminic acid + CO2 + Succinate + H2O (R05468, EC 1.14.11.21). Catalysed by clavaminate synthase: BB341_07820, BB341_13950.
6. Dihydroclavaminic acid => Clavaminic acid. Dihydroclavaminic acid + Oxygen + 2-Oxoglutarate <=> Clavaminic acid + Succinate + CO2 + H2O (R05469, EC 1.14.11.21). Catalysed by clavaminate synthase: BB341_07820, BB341_13950.

Further reactions:
* Clavulanate-9-aldehyde => Clavulanic acid. Clavulanate-9-aldehyde + NADPH + H+ <=> Clavulanic acid + NADP+ (R05471). Catalysed by clavulanate-9-aldehyde reducatase: BB341_07840.

Compounds on the reference map, across all species:
L-Arginine; D-Glyceraldehyde 3-phosphate; L-N2-(2-Carboxyethyl)arginine; Deoxyguanidinoproclavaminic acid; Guanidinoproclavaminic acid; Proclavaminic acid; Dihydroclavaminic acid; Clavaminic acid; Clavulanate-9-aldehyde; Clavulanic acid

This pathway is Clavulanic acid biosynthesis - Streptomyces clavuligerus.
KEGG pathway sclf00331
Class: Metabolism > Biosynthesis of other secondary metabolites

Modules complete in this genome:
* Clavaminate biosynthesis, arginine + glyceraldehyde-3P => clavaminate (M00674)

Related pathways:
* Arginine biosynthesis
